Secondary metabolism > phenolics > flavonoid biosynthesis > flavonols > flavonol synthase
Spirodela polyrhiza, MapMan bin assignment (PLAZA 5.0)

Identifier: 9.2.2.6.1
Parent bin: Secondary metabolism > phenolics > flavonoid biosynthesis > flavonols

Genes assigned to this bin (1):
- Spipo17G0004900
